MapMan bin: Chromatin organisation > post-translational histone modification > histone lysine methylation > COMPASS histone trimethylation complex
Species: Calamus simplicifolius
Database: MapMan bin assignment (PLAZA 5.0)
Identifier: 12.3.3.1
Parent bin: Chromatin organisation > post-translational histone modification > histone lysine methylation
Child terms with annotated genes: Chromatin organisation > post-translational histone modification > histone lysine methylation > COMPASS histone trimethylation complex > component ASH2 (2); Chromatin organisation > post-translational histone modification > histone lysine methylation > COMPASS histone trimethylation complex > component RBL (2); Chromatin organisation > post-translational histone modification > histone lysine methylation > COMPASS histone trimethylation complex > component WDR5 (4); Chromatin organisation > post-translational histone modification > histone lysine methylation > COMPASS histone trimethylation complex > auxiliary component S2Lb (1)

Chromatin organisation > post-translational histone modification > histone lysine methylation > COMPASS histone trimethylation complex > component ASH2 (2):
CALSI_Maker00032823, CALSI_Maker00003882

Chromatin organisation > post-translational histone modification > histone lysine methylation > COMPASS histone trimethylation complex > component RBL (2):
CALSI_Maker00045062, CALSI_Maker00025814

Chromatin organisation > post-translational histone modification > histone lysine methylation > COMPASS histone trimethylation complex > component WDR5 (4):
CALSI_Maker00008343, CALSI_Maker00021254, CALSI_Maker00041662, CALSI_Maker00049928

Chromatin organisation > post-translational histone modification > histone lysine methylation > COMPASS histone trimethylation complex > auxiliary component S2Lb (1):
CALSI_Maker00045414
